Organism: Marchantia polymorpha
Source: MapMan bin assignment (PLAZA 5.0)

Plastidial phosphoglucose isomerase (1):
Mapoly0057s0092

Plastidial phosphoglucomutase (1):
Mapoly0202s0014

ADP-glucose pyrophosphorylase (4):
Mapoly0023s0119 Mapoly0033s0108 Mapoly0101s0020 Mapoly0132s0055

Synthase activities (7):
Mapoly0100s0048, Mapoly0074s0064, Mapoly0015s0090, Mapoly0055s0049, Mapoly0033s0170, Mapoly0148s0026, Mapoly0065s0013

Branching enzyme (2):
Mapoly0009s0207, Mapoly0160s0012

ISA1-ISA2 isoamylase-type debranching complex (2):
Mapoly0016s0146 Mapoly0105s0013

MapMan bin: Carbohydrate metabolism > starch metabolism > biosynthesis
Identifier: 3.2.2
Parent bin: Carbohydrate metabolism > starch metabolism
Child terms with annotated genes: Carbohydrate metabolism > starch metabolism > biosynthesis > plastidial phosphoglucose isomerase (1); Carbohydrate metabolism > starch metabolism > biosynthesis > plastidial phosphoglucomutase (1); Carbohydrate metabolism > starch metabolism > biosynthesis > ADP-glucose pyrophosphorylase (4); Carbohydrate metabolism > starch metabolism > biosynthesis > starch synthase activities (7); Carbohydrate metabolism > starch metabolism > biosynthesis > starch branching enzyme (2); Carbohydrate metabolism > starch metabolism > biosynthesis > ISA1-ISA2 isoamylase-type starch debranching complex (2)
